Organism: Anaerosphaera aminiphila DSM 21120. Proteins placed by automatic annotation (unreviewed entries).

Sub-pathway: iminoaspartate from L-aspartate (dehydrogenase route)
Step 1 of 1: aspartate dehydrogenase (EC 1.4.1.21). Genes: nadX (SAMN02745245_01583, A0A1M5TVF5)
  L-aspartate + NADP(+) + H2O = oxaloacetate + NH4(+) + NADPH + H(+) [RHEA:11784]
  L-aspartate + NAD(+) + H2O = oxaloacetate + NH4(+) + NADH + H(+) [RHEA:11788]

Sub-pathway: nicotinate D-ribonucleotide from nicotinate
Step 1 of 1: nicotinate phosphoribosyltransferase (EC 6.3.4.21). Genes: SAMN02745245_00599 (A0A1M5QDU6)
  5-phospho-alpha-D-ribose 1-diphosphate + nicotinate + ATP + H2O = nicotinate beta-D-ribonucleotide + ADP + phosphate + diphosphate [RHEA:36163]

Sub-pathway: deamido-NAD(+) from nicotinate D-ribonucleotide
Step 1 of 1: nicotinate-nucleotide adenylyltransferase (EC 2.7.7.18). Genes: nadD (SAMN02745245_00187, A0A1M5P5J1)
  nicotinate beta-D-ribonucleotide + ATP + H(+) = deamido-NAD(+) + diphosphate [RHEA:22860]

Sub-pathway: NAD(+) from deamido-NAD(+) (ammonia route)
Step 1 of 1: NAD(+) synthase (EC 6.3.1.5). Genes: nadE (SAMN02745245_00275, A0A1M5PCQ1)
  deamido-NAD(+) + NH4(+) + ATP = AMP + diphosphate + NAD(+) + H(+) [RHEA:21188]

Pathway: NAD(+) biosynthesis (cofactor biosynthesis) in Anaerosphaera aminiphila DSM 21120.
